Phospholipid metabolism in Streptococcus merionis

Class: Lipid metabolism. Proteins placed by automatic annotation (unreviewed entries).

Member: acyl phosphate:glycerol-3-phosphate acyltransferase (EC 2.3.1.275). Genes: plsY (SAMEA4412692_00623, A0A239SPQ6)
  an acyl phosphate + sn-glycerol 3-phosphate = a 1-acyl-sn-glycero-3-phosphate + phosphate [RHEA:34075]
Member: phosphate acyltransferase (EC 2.3.1.274). Genes: plsX (SAMEA4412692_02007, A0A239SZ79)
  a fatty acyl-[ACP] + phosphate = an acyl phosphate + holo-[ACP] [RHEA:42292]
